Organism: Acinetobacter piscicola. Proteins placed by automatic annotation (unreviewed entries).

Sub-pathway: AMP from ADP
Step 1 of 1: adenylate kinase (EC 2.7.4.3). Genes: adk (G0028_13710, A0A7S7AHY3)
  AMP + ATP = 2 ADP [RHEA:12973]

Pathway: AMP biosynthesis via salvage pathway (purine metabolism) in Acinetobacter piscicola.
